# Phenylalanine metabolism - Lysinibacillus sphaericus
KEGG pathway lsp00360
Organism: Lysinibacillus sphaericus (Prokaryotes > Bacteria > Bacilli > Lysinibacillus)
Derived from the reference map by orthology, which does not show that the pathway is active here.
Class: Metabolism > Amino acid metabolism

Reactions:
* 2-(1,2-Epoxy-1,2-dihydrophenyl)acetyl-CoA <=> 2-Oxepin-2(3H)-ylideneacetyl-CoA (R09837, EC 5.3.3.18). Catalysed by 2-(1,2-epoxy-1,2-dihydrophenyl)acetyl-CoA isomerase: Bsph_0389.
* 3-Oxo-5,6-dehydrosuberyl-CoA => 5-Carboxy-2-pentenoyl-CoA. 3-Oxo-5,6-dehydrosuberyl-CoA + CoA <=> 5-Carboxy-2-pentenoyl-CoA + Acetyl-CoA (R09839, EC 2.3.1.223). Catalysed by 2-(1,2-epoxy-1,2-dihydrophenyl)acetyl-CoA isomerase: Bsph_0389.
* (3S)-3-Hydroxyadipyl-CoA => 3-Oxoadipyl-CoA. (3S)-3-Hydroxyadipyl-CoA + NAD+ <=> 3-Oxoadipyl-CoA + NADH + H+ (R06941, EC 1.1.1.157). Catalysed by 3-hydroxybutyryl-CoA dehydrogenase: Bsph_0516, Bsph_0972.
* Phenylpyruvate <=> L-Phenylalanine. L-Phenylalanine + 2-Oxoglutarate <=> Phenylpyruvate + L-Glutamate (R00694, EC 2.6.1.1, 2.6.1.9). Catalysed by aspartate aminotransferase: Bsph_2073; histidinol-phosphate aminotransferase: Bsph_1963.
* D-Phenylalanine <=> Phenylpyruvate. D-Phenylalanine + 2-Oxoglutarate <=> Phenylpyruvate + D-Glutamate (R01582, EC 2.6.1.21). Catalysed by D-alanine transaminase: Bsph_4219.
